# Protein homeostasis > ubiquitin-proteasome system > 26S proteasome > 19S regulatory particle > assembly

Organism: Cucumis sativus
Source: MapMan bin assignment (MapMan store resource 536)

Protein homeostasis > ubiquitin-proteasome system > 26S proteasome > 19S regulatory particle > assembly > chaperone (NAS2) (1):
csav3_2g007490

Protein homeostasis > ubiquitin-proteasome system > 26S proteasome > 19S regulatory particle > assembly > chaperone (NAS6) (1):
- csav3_5g025480

Identifier: 19.2.5.2.3
Parent bin: Protein homeostasis > ubiquitin-proteasome system > 26S proteasome > 19S regulatory particle
Child terms with annotated genes: Protein homeostasis > ubiquitin-proteasome system > 26S proteasome > 19S regulatory particle > assembly > chaperone (NAS2) (1); Protein homeostasis > ubiquitin-proteasome system > 26S proteasome > 19S regulatory particle > assembly > chaperone (NAS6) (1)
